Organism: Actinidia chinensis

Inferred computationally, by protein orthology, from the curated rice pathway; names of forms and residue numbers follow that pathway's proteins.

Steps, following the curated links (steps without a link are placed after those that make their inputs):

Reaction 1: G3P from DHAP
Equation: DHAP + H+ + NAD(P)H => G3P + NAD(P)+
Takes place in: cytosol
Where:
  DHAP = glycerone phosphate(2-)
  G3P = sn-glycerol 3-phosphate(2-)

Reaction 2: Synthesis of 1-acyl-sn-glycerol-3-phosphate
Equation: G3P + acyl-CoA => 1-acyl LPA + CoA-SH
Takes place in: cytosol
Enzyme or catalyst: Homologues of Glycerol-3-phosphate-O-acyltransferase [endoplasmic reticulum membrane], glycerol-3-phosphate O-acyltransferase activity (EC 2.3.1.15)
Where:
  1-acyl LPA = 1-acyl-sn-glycerol 3-phosphate
  CoA-SH = coenzyme A(4-)
  Homologues of Glycerol-3-phosphate-O-acyltransferase = any of CEY00_Acc10857, CEY00_Acc07214, CEY00_Acc16351

Reaction 3: Synthesis of phosphatidic acid
Equation: 1-acyl LPA + acyl-CoA => PA + CoA-SH
Takes place in: cytosol
Enzyme or catalyst: Homologues of 1-acylglycerol-3-phosphate acyltransferase [endoplasmic reticulum membrane], 1-acylglycerol-3-phosphate O-acyltransferase activity (EC 2.3.1.51)
Where:
  PA = phosphatidate(2-)
  Homologues of 1-acylglycerol-3-phosphate acyltransferase = any of CEY00_Acc30398, CEY00_Acc23177, CEY00_Acc13147
Followed by: step 4

Reaction 4: CDP-DAG synthesis
Equation: CTP [cytosol] + PA [cytosol] => CDP-DAG [endoplasmic reticulum membrane] + PPi [cytosol]
Enzyme or catalyst: Homologues of phosphatidate cytidylyltransferase [endoplasmic reticulum membrane], phosphatidate cytidylyltransferase activity (EC 2.7.7.41)
Where:
  CDP-DAG = CDP-diacylglycerol(2-)
  Homologues of phosphatidate cytidylyltransferase = any of CEY00_Acc19380, CEY00_Acc17500, CEY00_Acc09703, CEY00_Acc33294
Followed by: step 5
Leads on, in another pathway, to: CDP-diacylglycerol+glycerol-3-phosphate-->phosphatidylglycerol phosphate+CMP

Reaction 5: Synthesis of phosphatidylserine
Equation: L-Ser [cytosol] + CDP-DAG [endoplasmic reticulum membrane] => CMP [cytosol] + PS [endoplasmic reticulum membrane]
Enzyme or catalyst: Homologues of CDP-DAG-serine O-phosphatidyltransferase [endoplasmic reticulum membrane], CDP-diacylglycerol-serine O-phosphatidyltransferase activity (EC 2.7.8.8)
Where:
  L-Ser = L-serine zwitterion
  CMP = cytidine 5'-monophosphate(2-)
  PS = 3-sn-phosphatidyl-L-serine
  Homologues of CDP-DAG-serine O-phosphatidyltransferase = any of CEY00_Acc28456, CEY00_Acc31344

Reaction 6: Decarboxylation of phosphatidylserine
Equation: PS [mitochondrial inner membrane] => PE [mitochondrial inner membrane] + CO2 [mitochondrial matrix]
Enzyme or catalyst: Phosphatidylserine decarboxylase [mitochondrial inner membrane], phosphatidylserine decarboxylase activity (EC 4.1.1.65)
Where:
  PE = phosphatidylethanolamine zwitterion
  Phosphatidylserine decarboxylase = any of Homologues of Phosphatidylserine decarboxylase
  Homologues of Phosphatidylserine decarboxylase = any of CEY00_Acc15818, CEY00_Acc19880

Reaction 7: Synthesis of 1-acyl-sn-glycerol-3-phosphate
Equation: acyl-CoA [chloroplast stroma] + G3P [chloroplast stroma] => 1-acyl-sn-glycerol-3-phosphate [chloroplast envelope] + CoA-SH [chloroplast stroma]
Enzyme or catalyst: CEY00_Acc22701 [chloroplast stroma], glycerol-3-phosphate O-acyltransferase activity (EC 2.3.1.15)

Reaction 8: Synthesis of phosphatidic acid
Equation: 1-acyl-sn-glycerol-3-phosphate [chloroplast envelope] + acyl-CoA [chloroplast stroma] => PA [chloroplast envelope] + CoA-SH [chloroplast stroma]
Enzyme or catalyst: 1-acylglycerol-3-phosphate O-acyltransferase [chloroplast envelope], 1-acylglycerol-3-phosphate O-acyltransferase activity (EC 2.3.1.51)
Where:
  1-acylglycerol-3-phosphate O-acyltransferase = any of CEY00_Acc14564, Homologues of 1-acylglycerol-3-phosphate acyltransferase

Reaction 9: DHAP from G3P
Equation: G3P + NAD(P)+ => DHAP + H+ + NAD(P)H
Takes place in: cytosol
Enzyme or catalyst: Homologues of Glycerol-3-phosphate dehydrogenase, glycerol-3-phosphate dehydrogenase [NAD(P)+] activity (EC 1.1.1.94)
Where:
  Homologues of Glycerol-3-phosphate dehydrogenase = any of CEY00_Acc05620, CEY00_Acc30583

Genes (22): CEY00_Acc05620, CEY00_Acc06754, CEY00_Acc07214, CEY00_Acc09703, CEY00_Acc10857, CEY00_Acc11187, CEY00_Acc13147, CEY00_Acc14564, CEY00_Acc15818, CEY00_Acc16351, CEY00_Acc17500, CEY00_Acc19380, CEY00_Acc19880, CEY00_Acc21213, CEY00_Acc22701, CEY00_Acc23177, CEY00_Acc23681, CEY00_Acc28456, CEY00_Acc30398, CEY00_Acc30583, CEY00_Acc31344, CEY00_Acc33294

Pathway: Phospholipid biosynthesis I
Plant Reactome R-ACH-1119402; GO: phospholipid biosynthetic process (GO:0008654)

Parent pathway: Fatty acid and lipid metabolism